Organism: Micromonospora sediminicola. Proteins placed by automatic annotation (unreviewed entries).

Sub-pathway: dimethylallyl diphosphate from (2E)-4-hydroxy-3-methylbutenyl diphosphate
Step 1 of 1: 4-hydroxy-3-methylbut-2-enyl diphosphate reductase (EC 1.17.7.4). Genes: ispH (GA0070622_5862, A0A1A9BI52)
  isopentenyl diphosphate + 2 oxidized [2Fe-2S]-[ferredoxin] + H2O = (2E)-4-hydroxy-3-methylbut-2-enyl diphosphate + 2 reduced [2Fe-2S]-[ferredoxin] + 2 H(+) [RHEA:24488]
  dimethylallyl diphosphate + 2 oxidized [2Fe-2S]-[ferredoxin] + H2O = (2E)-4-hydroxy-3-methylbut-2-enyl diphosphate + 2 reduced [2Fe-2S]-[ferredoxin] + 2 H(+) [RHEA:24825]

Sub-pathway: dimethylallyl diphosphate from isopentenyl diphosphate
Step 1 of 1: isopentenyl-diphosphate Delta-isomerase (EC 5.3.3.2). Genes: idi (GA0070622_0231, A0A1A9B1C8)
  isopentenyl diphosphate = dimethylallyl diphosphate [RHEA:23284]

Pathway: dimethylallyl diphosphate biosynthesis (isoprenoid biosynthesis) in Micromonospora sediminicola.
